Pantothenate and CoA biosynthesis - Artemia franciscana
KEGG pathway afra00770
Organism: Artemia franciscana (Eukaryotes > Animals > other Arthropods > Crustaceans)
Derived from the reference map by orthology, which does not show that the pathway is active here.
Only part of this genome's gene assignments is listed here.
Class: Metabolism > Metabolism of cofactors and vitamins

## Coenzyme A biosynthesis, pantothenate => CoA (module M00120, complete in this genome)
1) Pantothenate => D-4'-Phosphopantothenate. ATP + Pantothenate <=> ADP + D-4'-Phosphopantothenate (R03018, EC 2.7.1.33). Catalysed by type II pantothenate kinase: fbl (136030177).
2) D-4'-Phosphopantothenate => (R)-4'-Phosphopantothenoyl-L-cysteine. ATP + D-4'-Phosphopantothenate + L-Cysteine <=> AMP + Diphosphate + (R)-4'-Phosphopantothenoyl-L-cysteine (R04230, EC 6.3.2.51). Catalysed by phosphopantothenate---cysteine ligase (ATP): Ppcs (136032305).
3) (R)-4'-Phosphopantothenoyl-L-cysteine => Pantetheine 4'-phosphate. (R)-4'-Phosphopantothenoyl-L-cysteine <=> Pantetheine 4'-phosphate + CO2 (R03269, EC 4.1.1.36). Catalysed by phosphopantothenoylcysteine decarboxylase: Ppcdc (136029986).
4) Pantetheine 4'-phosphate <=> Dephospho-CoA. ATP + Pantetheine 4'-phosphate <=> Diphosphate + Dephospho-CoA (R03035, EC 2.7.7.3). Catalysed by phosphopantetheine adenylyltransferase / dephospho-CoA kinase: 136039166, 136040335, 136041209.
5) Dephospho-CoA => CoA. ATP + Dephospho-CoA <=> ADP + CoA (R00130, EC 2.7.1.24). Catalysed by phosphopantetheine adenylyltransferase / dephospho-CoA kinase: 136039166, 136040335, 136041209.

## Pyrimidine degradation, uracil => beta-alanine, thymine => 3-aminoisobutanoate (module M00046, complete in this genome)
1) Uracil <=> 5,6-Dihydrouracil. 5,6-Dihydrouracil + NADP+ <=> Uracil + NADPH + H+ (R00978, EC 1.3.1.2). Catalysed by dihydropyrimidine dehydrogenase (NADP+): su(r) (136031370).
2) 5,6-Dihydrouracil => 3-Ureidopropionate. 5,6-Dihydrouracil + H2O <=> 3-Ureidopropionate (R02269, EC 3.5.2.2). Catalysed by dihydropyrimidinase: CRMP (136034528).
3) 3-Ureidopropionate => beta-Alanine. 3-Ureidopropionate + H2O <=> beta-Alanine + CO2 + Ammonia (R00905, EC 3.5.1.6). Catalysed by beta-ureidopropionase: 136036125.
4) New starting compound: Thymine => (R)-5,6-Dihydrothymine. (R)-5,6-Dihydrothymine + NADP+ <=> Thymine + NADPH + H+ (R01415, EC 1.3.1.2). Catalysed by dihydropyrimidine dehydrogenase (NADP+): su(r).
5) (R)-5,6-Dihydrothymine => (R)-3-Ureidoisobutyrate. (R)-5,6-Dihydrothymine + H2O <=> (R)-3-Ureidoisobutyrate (R03055, EC 3.5.2.2). Catalysed by dihydropyrimidinase: CRMP.
6) (R)-3-Ureidoisobutyrate => (R)-3-Amino-2-methylpropanoate. (R)-3-Ureidoisobutyrate + H2O <=> (R)-3-Amino-2-methylpropanoate + CO2 + Ammonia (R04666, EC 3.5.1.6). Catalysed by beta-ureidopropionase: 136036125.

## Further reactions
- L-Valine <=> 3-Methyl-2-oxobutanoic acid. L-Valine + 2-Oxoglutarate <=> 3-Methyl-2-oxobutanoic acid + L-Glutamate (R01214, EC 2.6.1.42). Catalysed by branched-chain amino acid aminotransferase: Bcat (136025152).
- L-Aspartate => beta-Alanine. L-Aspartate <=> beta-Alanine + CO2 (R00489, EC 4.1.1.11). Catalysed by sulfinoalanine decarboxylase / aspartate 1-decarboxylase: black (136029190), 136039744.
- 3-Aminopropanal => beta-Alanine. 3-Aminopropanal + NAD+ + H2O <=> beta-Alanine + NADH + H+ (R00904, EC 1.2.1.3). Catalysed by aldehyde dehydrogenase (NAD+): Aldh (136031100), Aldh-III (136032998), 136036318, 136041284, 136041305.
- Pantetheine => Pantetheine 4'-phosphate. ATP + Pantetheine <=> ADP + Pantetheine 4'-phosphate (R02971, EC 2.7.1.33). Catalysed by type II pantothenate kinase: fbl.
- N-((R)-Pantothenoyl)-L-cysteine => (R)-4'-Phosphopantothenoyl-L-cysteine. ATP + N-((R)-Pantothenoyl)-L-cysteine <=> ADP + (R)-4'-Phosphopantothenoyl-L-cysteine (R04391, EC 2.7.1.33). Catalysed by type II pantothenate kinase: fbl.

## Modules complete in this genome
- Pyrimidine degradation, uracil => beta-alanine, thymine => 3-aminoisobutanoate (M00046)
- Coenzyme A biosynthesis, pantothenate => CoA (M00120)
